A KEGG organism pathway
Organism: Rathayibacter oskolensis (Prokaryotes > Bacteria > Actinomycetota > Rathayibacter)
Projected from a reference pathway through KEGG orthologs, so not all of it need apply to this organism.

Reaction sequence 1:
Step 1: Nitrate <=> Nitrite. Nitrite + Acceptor + H2O <=> Nitrate + Reduced acceptor (R00798, EC 1.7.99.-). Catalysed by assimilatory nitrate reductase catalytic subunit: Q0F99_13210.
Step 2: Nitrite => Ammonia. Ammonia + 3 NAD+ + 2 H2O <=> Nitrite + 3 NADH + 3 H+ (R00787, EC 1.7.1.15). Catalysed by nitrite reductase (NADH) large subunit: nirB (Q0F99_13230).

Further reactions:
- Ammonia => L-Glutamine. ATP + L-Glutamate + Ammonia <=> ADP + Orthophosphate + L-Glutamine (R00253, EC 6.3.1.2). Catalysed by glutamine synthetase: Q0F99_18375.

The pathway described above: Nitrogen metabolism - Rathayibacter oskolensis
KEGG pathway roe00910
Class: Metabolism > Energy metabolism
